371142.5 (emmamglass/ProbioticsAndWomensHealth): Nicotinate and nicotinamide metabolism
Organism: Sphingobacterium daejeonense
18 reactions and 25 genes.
The model file names no subsystems; reactions are grouped by the subsystem or pathway that their identifiers have in BiGG, VMH, KEGG or MetaCyc, so a group may be only a fragment of its pathway.
Identifiers like actn:L083_6440 are KEGG genes, often of other species, which seem to stand in for this genome's matching genes.

reaction | equation | compartment | EC | gene rule | PMID
Rxnbwi-19.X | ATP + NAD ⇌ NADP + ADP + H+ | cytosol | 2.7.1.23 | actn:L083_6440 or afs:AFR_33235 or sdj:NCTC13534_04268 | -
L-Aspartate Oxidase | O2 + L-Aspartate → Iminoaspartate + H2O2 | cytosol | 1.4.3.16 | smiz:4412673_04085 | -
Quinolinate Synthase | Glycerone-phosphate + Iminoaspartate → Quinolinate + 2 H2O + Phosphate + H+ | cytosol | 2.5.1.72 | saga:M5M_19155 or smiz:4412673_04086 | -
Nicotinate Mononucleotide Pyrophosphorylase (Carboxylating) | H+ + PRPP + Quinolinate → CO2 + PPi + Nicotinate ribonucleotide | cytosol | 2.4.2.19 | - | -
Nicotinate D-ribonucleotide phosphohydrolase | H2O + Nicotinate ribonucleotide → Nicotinate D-ribonucleoside + Phosphate | cytosol | 3.1.3.5 | sdj:NCTC13534_00015 or ori:Q785_02475 or sphz:E3D81_09740 or smiz:4412673_02793 or cpip:CJF12_05395 | -
Nicotinate D-ribonucleoside:orthophosphate ribosyltransferase | Nicotinate D-ribonucleoside + Phosphate ⇌ H+ + Niacin + Ribose 1-phosphate | cytosol | 2.4.2.1 | sdj:NCTC13534_00372 | -
Nicotinate Phosphoribosyltransferase | PPi + Nicotinate ribonucleotide ⇌ PRPP + Niacin | cytosol | 2.4.2.11 | sdj:NCTC13534_01353 | -
Nicotinamidase | H2O + Nicotinamide ⇌ NH3 + Niacin | cytosol | 3.5.1.19, 3.5.1.4 | sdj:NCTC13534_00308 or pyc:TQ32_05560 | -
N-Ribosylnicotinamide:orthophosphate ribosyltransferase | Phosphate + N-Ribosylnicotinamide ⇌ Nicotinamide + H+ + Ribose 1-phosphate | cytosol | 2.4.2.1 | sdj:NCTC13534_00372 | -
Nicotinamide-D-ribonucleotide amidohydrolase | H2O + Nicotinamide ribonucleotide ⇌ NH3 + Nicotinate ribonucleotide | cytosol | 3.5.1.42 | sdj:NCTC13534_04428 or smiz:4412673_03743 or rsi:Runsl_5765 | -
Atp:Nicotinamide-Nucleotide Adenylyltransferase, Nucleus | ATP + Nicotinate ribonucleotide → Deamido-NAD + PPi | cytosol | 2.7.7.1, 2.7.7.18 | sdj:NCTC13534_00013 or vbc:C5Q97_19795 or tje:TJEJU_0808 | -
Nad(+) Synthase (Glutamine-Hydrolysing) | H2O + ATP + L-Glutamine + Deamido-NAD → NAD + PPi + AMP + L-Glutamate + 2 H+ | cytosol | 6.3.5.1 | sdj:NCTC13534_00911 | -
Deamino-NAD+ nucleotidohydrolase | H2O + Deamido-NAD ⇌ AMP + 2 H+ + Nicotinate ribonucleotide | cytosol | 3.6.1.22, 3.6.1.9 | mel:Metbo_1705 | -
NAD diphosphatase | H2O + NAD → AMP + 2 H+ + Nicotinamide ribonucleotide | cytosol | 3.6.1.22, 3.6.1.9 | mel:Metbo_1705 | -
Nicotinamide ribonucleotide phosphohydrolase | Nicotinamide ribonucleotide + H2O ⇌ N-Ribosylnicotinamide + Phosphate | cytosol | 3.1.3.5 | sdj:NCTC13534_00015 or ori:Q785_02475 or sphz:E3D81_09740 or smiz:4412673_02793 or cpip:CJF12_05395 | -
N-ribosylnicotinamide ribohydrolase | H2O + N-Ribosylnicotinamide → beta-D-Ribofuranose + H+ + Nicotinamide | cytosol | 3.2.2.-, 3.2.2.1 | smiz:4412673_02329 or pet:PEIBARAKI_5178 | -
ATP:N-ribosylnicotinamide 5'-phosphotransferase | ATP + N-Ribosylnicotinamide ⇌ ADP + H+ + Nicotinamide ribonucleotide | cytosol | 2.7.1.22 | tje:TJEJU_0808 | -
Atp:Nicotinamide-Nucleotide Adenylyltransferase, Nucleus | ATP + Nicotinamide ribonucleotide ⇌ NAD + PPi | cytosol | 2.7.7.1, 2.7.7.18 | sdj:NCTC13534_00013 or vbc:C5Q97_19795 or tje:TJEJU_0808 | -